Pathway: One carbon pool by folate - Mycolicibacterium poriferae
KEGG pathway mpof00670
Organism: Mycolicibacterium poriferae (Prokaryotes > Bacteria > Actinomycetota > Mycolicibacterium)
The steps and any description are KEGG's general ones. This genome's genes are matched to them by orthology.
Class: Metabolism > Metabolism of cofactors and vitamins

[C1-unit interconversion, prokaryotes (module M00140, partly present)]
1) Tetrahydrofolate <=> 5,10-Methylenetetrahydrofolate. 5,10-Methylenetetrahydrofolate + Glycine + H2O <=> Tetrahydrofolate + L-Serine (R00945, EC 2.1.2.1). Catalysed by glycine hydroxymethyltransferase: glyA (MPOR_47200).
2) 5,10-Methylenetetrahydrofolate <=> 5,10-Methenyltetrahydrofolate. 5,10-Methylenetetrahydrofolate + NADP+ <=> 5,10-Methenyltetrahydrofolate + NADPH (R01220, EC 1.5.1.5). Catalysed by methylenetetrahydrofolate dehydrogenase (NADP+) / methenyltetrahydrofolate cyclohydrolase: folD (MPOR_17940).
3) 5,10-Methenyltetrahydrofolate <=> 10-Formyltetrahydrofolate. 5,10-Methenyltetrahydrofolate + H2O <=> 10-Formyltetrahydrofolate + H+ (R01655, EC 3.5.4.9). Catalysed by methylenetetrahydrofolate dehydrogenase (NADP+) / methenyltetrahydrofolate cyclohydrolase: folD.
4) 10-Formyltetrahydrofolate <=> Tetrahydrofolate. Reaction R00943. No gene is listed for this step.

[Further reactions]
- 5-Methyltetrahydrofolate <=> Tetrahydrofolate. 5-Methyltetrahydrofolate + L-Homocysteine <=> Tetrahydrofolate + L-Methionine (R00946, EC 2.1.1.13). Catalysed by 5-methyltetrahydrofolate--homocysteine methyltransferase: MPOR_36700.
- Tetrahydrofolate <=> 5,10-Methylenetetrahydrofolate. [Protein]-S8-aminomethyldihydrolipoyllysine + Tetrahydrofolate <=> Dihydrolipoylprotein + 5,10-Methylenetetrahydrofolate + Ammonia (R04125, EC 2.1.2.10). Catalysed by glycine cleavage system T protein (aminomethyltransferase): MPOR_14900, gcvT (MPOR_38800).
- 5,10-Methylenetetrahydrofolate <=> Dihydrofolate. dUMP + 5,10-Methylenetetrahydrofolate <=> Dihydrofolate + dTMP (R02101, EC 2.1.1.45). Catalysed by thymidylate synthase: thyA (MPOR_26970).
- Dihydrofolate <=> Tetrahydrofolate. Tetrahydrofolate + NAD+ <=> Dihydrofolate + NADH + H+ (R00936, EC 1.5.1.3). Catalysed by dihydrofolate reductase: folA (MPOR_26980).
- Dihydrofolate <=> Tetrahydrofolate. Tetrahydrofolate + NADP+ <=> Dihydrofolate + NADPH + H+ (R00939, EC 1.5.1.3). Catalysed by dihydrofolate reductase: folA.
- 5,10-Methylenetetrahydrofolate <=> Tetrahydrofolate. 5,10-Methylenetetrahydrofolate + dUMP + NADPH + H+ <=> Tetrahydrofolate + dTMP + NADP+ (R06613, EC 2.1.1.148). Catalysed by thymidylate synthase (FAD): thyX (MPOR_27030).
- 5,10-Methenyltetrahydrofolate => Folinic acid. Folinic acid <=> 5,10-Methenyltetrahydrofolate + H2O (R02300, EC 2.1.2.10). Catalysed by glycine cleavage system T protein (aminomethyltransferase): MPOR_14900, gcvT.
- Folinic acid => 5,10-Methenyltetrahydrofolate. ATP + Folinic acid + H+ <=> ADP + Orthophosphate + 5,10-Methenyltetrahydrofolate (R02301, EC 6.3.3.2). Catalysed by 5-formyltetrahydrofolate cyclo-ligase: MPOR_49680.
- 5,10-Methenyltetrahydrofolate => Tetrahydrofolate. 5'-Phosphoribosylglycinamide + 5,10-Methenyltetrahydrofolate + H2O <=> 5'-Phosphoribosyl-N-formylglycinamide + Tetrahydrofolate (R04326, EC 2.1.2.2). Catalysed by phosphoribosylglycinamide formyltransferase 1: purN (MPOR_49930).
- 10-Formyltetrahydrofolate => Tetrahydrofolate. L-Methionyl-tRNA + 10-Formyltetrahydrofolate <=> Tetrahydrofolate + N-Formylmethionyl-tRNA (R03940, EC 2.1.2.9). Catalysed by methionyl-tRNA formyltransferase: fmt (MPOR_30060).
- 10-Formyltetrahydrofolate <=> Tetrahydrofolate. 10-Formyltetrahydrofolate + 5'-Phosphoribosylglycinamide <=> Tetrahydrofolate + 5'-Phosphoribosyl-N-formylglycinamide (R04325, EC 2.1.2.2). Catalysed by phosphoribosylglycinamide formyltransferase 1: purN.
- 10-Formyltetrahydrofolate <=> Tetrahydrofolate. 10-Formyltetrahydrofolate + 1-(5'-Phosphoribosyl)-5-amino-4-imidazolecarboxamide <=> Tetrahydrofolate + 1-(5'-Phosphoribosyl)-5-formamido-4-imidazolecarboxamide (R04560, EC 2.1.2.3). Catalysed by phosphoribosylaminoimidazolecarboxamide formyltransferase / IMP cyclohydrolase: purH (MPOR_49920).
- Folate => Tetrahydrofolate. Tetrahydrofolate + 2 NAD+ <=> Folate + 2 NADH + 2 H+ (R00937, EC 1.5.1.3). Catalysed by dihydrofolate reductase: folA.
- Folate => Tetrahydrofolate. Tetrahydrofolate + 2 NADP+ <=> Folate + 2 NADPH + 2 H+ (R00940, EC 1.5.1.3). Catalysed by dihydrofolate reductase: folA.
- Folate <=> Dihydrofolate. Dihydrofolate + NAD+ <=> Folate + NADH + H+ (R02235, EC 1.5.1.3). Catalysed by dihydrofolate reductase: folA.
- Folate <=> Dihydrofolate. Dihydrofolate + NADP+ <=> Folate + NADPH + H+ (R02236, EC 1.5.1.3). Catalysed by dihydrofolate reductase: folA.

[Modules complete in this genome]
- Tetrahydrofolate biosynthesis, GTP => THF (M00126)
- Cysteine biosynthesis, homocysteine + serine => cysteine (M00338)
- Glycine cleavage system (M00621)
